Organism: Nonomuraea fuscirosea. Proteins placed by automatic annotation (unreviewed entries).

Sub-pathway: IMP from hypoxanthine
Step 1 of 1: hypoxanthine phosphoribosyltransferase (EC 2.4.2.8). Genes: B0I32_110326 (A0A2T0MXQ2)
  GMP + diphosphate = guanine + 5-phospho-alpha-D-ribose 1-diphosphate [RHEA:25424]
  IMP + diphosphate = hypoxanthine + 5-phospho-alpha-D-ribose 1-diphosphate [RHEA:17973]

Pathway: IMP biosynthesis via salvage pathway (purine metabolism) in Nonomuraea fuscirosea.
